Oxidative phosphorylation in Thiorhodococcus drewsii AZ1

Class: Energy metabolism. Proteins placed by automatic annotation (unreviewed entries).

Member: cytochrome-c oxidase (EC 7.1.1.9). Genes: ThidrDRAFT_2658 (G2E2Z5)
  4 Fe(II)-[cytochrome c] + O2 + 8 H(+)(in) = 4 Fe(III)-[cytochrome c] + 2 H2O + 4 H(+)(out) [RHEA:11436]
Other members. Genes: ThidrDRAFT_2661 (G2E2Z8)
